EMBL GEMs Lactobacillus oeni DSM 19972: Sterol Biosynthesis
Organism: Lactobacillus oeni DSM 19972
6 reactions and 3 genes.
The model file names no subsystems; reactions are grouped by the subsystem or pathway that their identifiers have in BiGG, VMH, KEGG or MetaCyc, so a group may be only a fragment of its pathway.

reaction | equation | compartment | EC | gene rule | PMID
Mevalonate kinase  atp | ATP + R Mevalonate -> ADP + H+ + R 5 Phosphomevalonate | cytosol | 2.7.1.36 | WP_057896205.1 | -
Phosphomevalonate kinase | ATP + R 5 Phosphomevalonate -> ADP + R 5 Diphosphomevalonate | cytosol | 2.7.4.2 | WP_057896849.1 | -
Diphosphomevalonate decarboxylase | ATP + R 5 Diphosphomevalonate -> ADP + CO2 + Isopentenyl diphosphate + Phosphate | cytosol | 4.1.1.33 | WP_057896204.1 | -
Mevalonate kinase  ctp | CTP + R Mevalonate -> CDP + H+ + R 5 Phosphomevalonate | cytosol | 2.7.1.36 | WP_057896205.1 | -
Mevalonate kinase  gtp | GTP + R Mevalonate -> GDP + H+ + R 5 Phosphomevalonate | cytosol | 2.7.1.36 | WP_057896205.1 | -
Mevalonate kinase  utp | UTP + R Mevalonate -> H+ + UDP + R 5 Phosphomevalonate | cytosol | 2.7.1.36 | WP_057896205.1 | -